Protoporphyrin-IX biosynthesis in Euglena viridis

Class: Porphyrin-containing compound metabolism. Proteins placed by automatic annotation (unreviewed entries).

Sub-pathway: 5-aminolevulinate from L-glutamyl-tRNA(Glu)
Step 1 of 2: glutamyl-tRNA reductase (EC 1.2.1.70). Genes: A0A1L3A3E4
  (S)-4-amino-5-oxopentanoate + tRNA(Glu) + NADP(+) = L-glutamyl-tRNA(Glu) + NADPH + H(+) [RHEA:12344]

Sub-pathway: coproporphyrinogen-III from 5-aminolevulinate
Step 1 of 4: porphobilinogen synthase (EC 4.2.1.24). Genes: A0A1L3A3I4
  2 5-aminolevulinate = porphobilinogen + 2 H2O + H(+) [RHEA:24064]
Step 4 of 4: uroporphyrinogen decarboxylase (EC 4.1.1.37). Genes: A0A1L3A3Y8, A0A1L3A411
  uroporphyrinogen III + 4 H(+) = coproporphyrinogen III + 4 CO2 [RHEA:19865]
  uroporphyrinogen I + 4 H(+) = coproporphyrinogen I + 4 CO2 [RHEA:31239]

Sub-pathway: protoporphyrin-IX from protoporphyrinogen-IX
Step 1 of 1: protoporphyrinogen oxidase (EC 1.3.3.4). Genes: A0A1L3A3P3
  protoporphyrinogen IX + 3 O2 = protoporphyrin IX + 3 H2O2 [RHEA:25576]

Not placed at a step:
Other members. Genes: A0A1L3A3G5, A0A1L3A3I2, A0A1L3A3M6, A0A1L3A3S8, A0A1L3A3T3, A0A1L3A3V1, A0A1L3A3V3, A0A1L3A3W9, A0A1L3A410
